MTCH1
Organism: Homo sapiens
Evidence: text mining, prediction, high-throughput screens or automatic expansion of pathway diagrams; not curated as such by hand
Identifier: Q9NZJ7
Protein name: Mitochondrial carrier homolog 1

Text-mined or predicted regulation:
Transcription factors without a cited paper, each regulates transcription of MTCH1: ARID2, SREBF1, SRF [ReMap, DoRothEA confidence D]; CTCF, E2F1, E2F4, EGR1, ETS1, FOS, FOXP1, HNF4A, MITF, TFAP2C [PAZAR, DoRothEA confidence D]; ELF1, TAF1, USF1 [ENCODE-proximal]; JUN, MYC, POU2F1 [RegNetwork, TRED, DoRothEA confidence D]

Intercellular roles and location: intracellular, receptor, transmembrane